MapMan bin: Chromatin organisation > post-translational histone modification > histone deacetylation > HD1 histone deacetylase family
Species: Lonicera japonica
Database: MapMan bin assignment (PLAZA 5.0)
Identifier: 12.3.2.1
Parent bin: Chromatin organisation > post-translational histone modification > histone deacetylation
Child terms with annotated genes: Chromatin organisation > post-translational histone modification > histone deacetylation > HD1 histone deacetylase family > class-I histone deacetylase activities (17); Chromatin organisation > post-translational histone modification > histone deacetylation > HD1 histone deacetylase family > class-II histone deacetylase (3); Chromatin organisation > post-translational histone modification > histone deacetylation > HD1 histone deacetylase family > class-III histone deacetylase (2)

Chromatin organisation > post-translational histone modification > histone deacetylation > HD1 histone deacetylase family > class-I histone deacetylase activities (17):
Lj1C919T3 Lj2A182T28 Lj2A978G21 Lj2A991G80 Lj2C616G3 Lj3A1046T48 Lj4A44T42 Lj4A762T8 Lj4A814G49 Lj5A128T67 Lj6C798G9 Lj7C406G4 Lj8A219G32 Lj9A444G105 Lj9A574G30 Lj9C409T15 Lju41A28G115

Chromatin organisation > post-translational histone modification > histone deacetylation > HD1 histone deacetylase family > class-II histone deacetylase (3):
Lj4C835T2, Lj2A978G21, Lj5C103T5

Chromatin organisation > post-translational histone modification > histone deacetylation > HD1 histone deacetylase family > class-III histone deacetylase (2):
- Lj8A547G7
- Lj8A542T15
